Biotin biosynthesis in Cystobacter fuscus DSM 2262

Class: Cofactor biosynthesis. Proteins placed by automatic annotation (unreviewed entries).

Sub-pathway: 7,8-diaminononanoate from 8-amino-7-oxononanoate (SAM route)
Step 1 of 1: adenosylmethionine--8-amino-7-oxononanoate transaminase (EC 2.6.1.62). Genes: bioA (D187_009581, S9NSJ1)
  (8S)-8-amino-7-oxononanoate + S-adenosyl-L-methionine = S-adenosyl-4-methylsulfanyl-2-oxobutanoate + (7R,8S)-7,8-diammoniononanoate [RHEA:16861]

Sub-pathway: biotin from 7,8-diaminononanoate
Step 1 of 2: dethiobiotin synthase (EC 6.3.3.3). Genes: bioD (D187_000312, S9PKU9)
  (7R,8S)-7,8-diammoniononanoate + CO2 + ATP = (4R,5S)-dethiobiotin + ADP + phosphate + 3 H(+) [RHEA:15805]
Step 2 of 2: biotin synthase (EC 2.8.1.6). Genes: bioB (D187_000314, S9PQU7)
  (4R,5S)-dethiobiotin + (sulfur carrier)-SH + 2 reduced [2Fe-2S]-[ferredoxin] + 2 S-adenosyl-L-methionine = (sulfur carrier)-H + biotin + 2 5'-deoxyadenosine + 2 L-methionine + 2 oxidized [2Fe-2S]-[ferredoxin] [RHEA:22060]

Not placed at a step:
Member: 8-amino-7-oxononanoate synthase (EC 2.3.1.47). Genes: D187_000313 (S9PPB9)
  6-carboxyhexanoyl-[ACP] + L-alanine + H(+) = (8S)-8-amino-7-oxononanoate + holo-[ACP] + CO2 [RHEA:42288]
